Organism: Deefgea piscis D17, genome GCF_013284055.1 (Betaproteobacteria); 5 of 8 orthologous groups of one pathway present.

- CysN, Sulfate adenylyltransferase large subunit (COG2895; EC 2.7.7.4): HQN60_RS07455 (WP_173533055.1, 477 aa)
  sulfate + ATP + H(+) = adenosine 5'-phosphosulfate + diphosphate
- CysH, Phosphoadenylyl sulfate (PAPS) reductase (COG0175; EC 1.8.4.8): HQN60_RS07450 (WP_217390353.1, 305 aa), HQN60_RS09500 (WP_173533414.1, 234 aa)
  [thioredoxin]-disulfide + sulfite + adenosine 3',5'-bisphosphate + 2 H(+) = [thioredoxin]-dithiol + 3'-phosphoadenylyl sulfate
- CysI, Sulfite reductase beta subunit (hemoprotein) (COG0155; EC 1.8.1.2): HQN60_RS02090 (WP_173532135.1, 560 aa)
  hydrogen sulfide + 3 NADP(+) + 3 H2O = sulfite + 3 NADPH + 4 H(+)
- CysE, Serine acetyltransferase (COG1045; EC 2.3.1.30): HQN60_RS01920 (WP_173532104.1, 252 aa), HQN60_RS09160 (WP_254456606.1, 140 aa), HQN60_RS09165 (WP_173533359.1, 197 aa), HQN60_RS13940 (WP_173534230.1, 169 aa)
  L-serine + acetyl-CoA = O-acetyl-L-serine + CoA
- CysK, Cysteine synthase (COG0031; EC 2.5.1.47): HQN60_RS08460 (WP_173533233.1, 310 aa), HQN60_RS13195 (WP_173534090.1, 292 aa), HQN60_RS15150 (WP_173534454.1, 364 aa), HQN60_RS16410 (WP_173534789.1, 312 aa)
  O-acetyl-L-serine + hydrogen sulfide = L-cysteine + acetate
Not found in this genome: MET3 (COG2046), CysC (COG0529), CysJ (COG0369)

Pathway or system: Cysteine biosynthesis.
